Organism: Eudyptes sclateri. Proteins placed by automatic annotation (unreviewed entries).

Sub-pathway: acetoacetate and fumarate from L-phenylalanine
Step 1 of 6: phenylalanine 4-monooxygenase (EC 1.14.16.1). Genes: Pah (FQV14_0015278, A0A8J4N2Q6)
  (6R)-L-erythro-5,6,7,8-tetrahydrobiopterin + L-phenylalanine + O2 = (4aS,6R)-4a-hydroxy-L-erythro-5,6,7,8-tetrahydrobiopterin + L-tyrosine [RHEA:20273]
Step 2 of 6: tyrosine transaminase (EC 2.6.1.5); aromatic-amino-acid transaminase (EC 2.6.1.57). Genes: Tat (FQV14_0000331, A0A8J4JK38)
  L-tyrosine + 2-oxoglutarate = 3-(4-hydroxyphenyl)pyruvate + L-glutamate [RHEA:15093]
Step 4 of 6: homogentisate 1,2-dioxygenase (EC 1.13.11.5). Genes: HGD (FQV14_0009213, A0A8J4JDE2)
  homogentisate + O2 = 4-maleylacetoacetate + H(+) [RHEA:15449]
Step 5 of 6: maleylacetoacetate isomerase (EC 5.2.1.2); glutathione transferase (EC 2.5.1.18). Genes: Gstz1 (FQV14_0011510, A0A8J4JKQ3)
  4-maleylacetoacetate = 4-fumarylacetoacetate [RHEA:14817]
  RX + glutathione = an S-substituted glutathione + a halide anion + H(+) [RHEA:16437]
Step 6 of 6: fumarylacetoacetase (EC 3.7.1.2). Genes: Fah (FQV14_0014498, A0A8J4N1Y1)
  4-fumarylacetoacetate + H2O = acetoacetate + fumarate + H(+) [RHEA:10244]

Pathway: L-phenylalanine degradation (amino-acid degradation) in Eudyptes sclateri.
